MapMan bin: Enzyme classification > EC_3 hydrolases > EC_3.5 hydrolase acting on carbon-nitrogen bond, other than peptide bond
Species: Saccharum spontaneum
Database: MapMan bin assignment (PLAZA 5.0)
Identifier: 50.3.5
Parent bin: Enzyme classification > EC_3 hydrolases

Genes assigned to this bin (12):
Sspon.04G0024080-2D Sspon.08G0011920-3C Sspon.06G0000290-2B Sspon.06G0019680-1B Sspon.06G0019680-2D Sspon.08G0011920-1A Sspon.06G0001820-1A Sspon.06G0001820-2C Sspon.06G0000290-1A Sspon.08G0011920-2B Sspon.01G0050930-1C Sspon.04G0010000-2P
